Coenzyme A biosynthesis in Seinonella peptonophila

Class: Cofactor biosynthesis. Proteins placed by automatic annotation (unreviewed entries).

Sub-pathway: CoA from (R)-pantothenate
Step 1 of 5: pantothenate kinase (EC 2.7.1.33). Genes: coaX (SAMN05444392_107114, A0A1M4YTE6)
  (R)-pantothenate + ATP = (R)-4'-phosphopantothenate + ADP + H(+) [RHEA:16373]
Step 3 of 5: phosphopantothenoylcysteine decarboxylase (EC 4.1.1.36); phosphopantothenate--cysteine ligase (CTP) (EC 6.3.2.5). Genes: coaBC (SAMN05444392_10256, A0A1M4UWK5)
  N-[(R)-4-phosphopantothenoyl]-L-cysteine + H(+) = (R)-4'-phosphopantetheine + CO2 [RHEA:16793]
  (R)-4'-phosphopantothenate + L-cysteine + CTP = N-[(R)-4-phosphopantothenoyl]-L-cysteine + CMP + diphosphate + H(+) [RHEA:19397]
Step 4 of 5: pantetheine-phosphate adenylyltransferase (EC 2.7.7.3). Genes: coaD (SAMN05444392_10230, A0A1M4UUE4)
  (R)-4'-phosphopantetheine + ATP + H(+) = 3'-dephospho-CoA + diphosphate [RHEA:19801]
Step 5 of 5: dephospho-CoA kinase (EC 2.7.1.24). Genes: coaE (SAMN05444392_10310, A0A1M4W344)
  3'-dephospho-CoA + ATP = ADP + CoA + H(+) [RHEA:18245]
